# RNA degradation - Azoarcus sp. DD4
KEGG pathway azr03018
Organism: Azoarcus sp. DD4 (Prokaryotes > Bacteria > Betaproteobacteria > Azoarcus)
Genes are placed on KEGG's reference pathway by orthology. The organism may not use every step.
Class: Genetic Information Processing > Folding, sorting and degradation

[Genes]
CJ010_17405: RNA pyrophosphohydrolase [K08311; EC 3.6.1.-]
CJ010_09930: ribonuclease E/G [K08300; EC 3.1.26.12]
CJ010_11975: phosphopyruvate hydratase [K01689; EC 4.2.1.11]
CJ010_07045: phosphopyruvate hydratase [K01689; EC 4.2.1.11]
CJ010_13625: phosphopyruvate hydratase [K01689; EC 4.2.1.11]
pnp (CJ010_13430): polyribonucleotide nucleotidyltransferase [K00962; EC 2.7.7.8]
CJ010_06085: DEAD/DEAH box helicase [K11927; EC 5.6.2.7]
CJ010_21335: RNA helicase [K11927; EC 5.6.2.7]
rnr (CJ010_05625): ribonuclease R [K12573; EC 3.1.13.1]
CJ010_13520: ATP-dependent RNA helicase [K05592; EC 5.6.2.7]
recQ (CJ010_20295): DNA helicase RecQ [K03654; EC 5.6.2.4]
CJ010_06245: transcription termination factor Rho [K03628]
CJ010_06415: molecular chaperone DnaK [K04043]
groEL (CJ010_07505): molecular chaperone GroEL [K04077; EC 5.6.1.7]
groL (CJ010_05815): chaperonin GroEL [K04077; EC 5.6.1.7]
CJ010_10810: hypothetical protein [K04077; EC 5.6.1.7]
groL (CJ010_08195): chaperonin GroEL [K04077; EC 5.6.1.7]
groL (CJ010_11190): chaperonin GroEL [K04077; EC 5.6.1.7]
CJ010_05580: RNA-binding protein Hfq [K03666]
ppk1 (CJ010_11810): polyphosphate kinase 1 [K00937; EC 2.7.4.1]
CJ010_19380: poly(A) polymerase [K00970; EC 2.7.7.19]
